Pathway: Polycomb repressive complex - Leishmania martiniquensis
KEGG pathway lmat03083
Organism: Leishmania martiniquensis (Eukaryotes > Protists > Euglenozoa > Kinetoplasts)
Derived from the reference map by orthology, which does not show that the pathway is active here.
Class: Genetic Information Processing > Chromosome

[Genes]
- LSCM1_06624 (92516548): S-phase kinase-associated protein 1 [K03094]
- LSCM1_00541 (92510703): (RefSeq) hypothetical protein [K03115]
- LSCM1_04652 (92514662): histone deacetylase 1/2 [K06067; EC 3.5.1.98]
- LSCM1_05090 (92515078): histone deacetylase 1/2 [K06067; EC 3.5.1.98]
- LSCM1_00884 (92511027): ubiquitin-conjugating enzyme E2 D [K06689; EC 2.3.2.23]
- LSCM1_01288 (92511422): DDB1- and CUL4-associated factor 7 [K11805]
- LSCM1_00925 (92511064): ubiquitin carboxyl-terminal hydrolase 7 [K11838; EC 3.4.19.12]
- LSCM1_02437 (92512532): ubiquitin carboxyl-terminal hydrolase 7 [K11838; EC 3.4.19.12]
